A KEGG organism pathway
Organism: Crotalus tigris (Tiger rattlesnake) (Eukaryotes > Animals > Reptiles > Squamata)
The steps and any description are KEGG's general ones. This genome's genes are matched to them by orthology.

Reaction sequence 1:
1) Propanoyl-CoA => (S)-Methylmalonyl-CoA. ATP + Propanoyl-CoA + HCO3- <=> ADP + Orthophosphate + (S)-Methylmalonyl-CoA (R01859, EC 6.4.1.3). Catalysed by propionyl-CoA carboxylase alpha subunit: PCCA (120305618); propionyl-CoA carboxylase beta subunit: PCCB (120313901).
2) (S)-Methylmalonyl-CoA <=> (R)-Methylmalonyl-CoA. (R)-Methylmalonyl-CoA <=> (S)-Methylmalonyl-CoA (R02765, EC 5.1.99.1). Catalysed by methylmalonyl-CoA/ethylmalonyl-CoA epimerase: MCEE (120306594).
3) (R)-Methylmalonyl-CoA <=> Succinyl-CoA (R00833, EC 5.4.99.2). Catalysed by methylmalonyl-CoA mutase: MMUT (120300439).

Reaction sequence 2 (genes listed for only part of it):
1) Propanoyl-CoA <=> Propenoyl-CoA. Electron-transferring flavoprotein + Propanoyl-CoA <=> Reduced electron-transferring flavoprotein + Propenoyl-CoA (R04432, EC 1.3.8.1). Catalysed by butyryl-CoA dehydrogenase: ACADS (120297914). Alternatively: Propanoyl-CoA + Oxygen <=> Propenoyl-CoA + Hydrogen peroxide (R12356, EC 1.3.3.6). Catalysed by acyl-CoA oxidase: ACOX1 (120301174), ACOX3 (120304864).
2) Propenoyl-CoA <=> 3-Hydroxypropionyl-CoA. 3-Hydroxypropionyl-CoA <=> Propenoyl-CoA + H2O (R03045, EC 4.2.1.17). Catalysed by enoyl-CoA hydratase: ECHS1 (120312331); enoyl-CoA hydratase / 3-hydroxyacyl-CoA dehydrogenase / 3,2-trans-enoyl-CoA isomerase: EHHADH (120313906); enoyl-CoA hydratase / long-chain 3-hydroxyacyl-CoA dehydrogenase: HADHA (120309141).
3) 3-Hydroxypropionyl-CoA => 3-Hydroxypropanoate. 3-Hydroxypropanoate + CoA <=> 3-Hydroxypropionyl-CoA + H2O (R03158, EC 3.1.2.4). Catalysed by 3-hydroxyisobutyryl-CoA hydrolase: HIBCH (120298371).
4) 3-Hydroxypropanoate <=> 3-Oxopropanoate. Reaction R01608. No gene is listed for this step.
5) 3-Oxopropanoate => Acetyl-CoA. 3-Oxopropanoate + CoA + NAD+ <=> Acetyl-CoA + CO2 + NADH + H+ (R00705, EC 1.2.1.18, 1.2.1.27). Catalysed by malonate-semialdehyde dehydrogenase (acetylating) / methylmalonate-semialdehyde dehydrogenase: ALDH6A1 (120311789). Alternatively: 3-Oxopropanoate + CoA + NADP+ <=> Acetyl-CoA + CO2 + NADPH + H+ (R00706, EC 1.2.1.18). Catalysed by malonate-semialdehyde dehydrogenase (acetylating) / methylmalonate-semialdehyde dehydrogenase: ALDH6A1.

Further reactions:
- Propanoyl-CoA <=> Propionyladenylate. Propionyladenylate + CoA <=> AMP + Propanoyl-CoA (R00926, EC 6.2.1.1, 6.2.1.17). Catalysed by acetyl-CoA synthetase: ACSS2 (120297021), ACSS1 (120297815), 120311786; propionyl-CoA synthetase: ACSS3 (120316840).
- Propionyladenylate <=> Propanoate. ATP + Propanoate <=> Diphosphate + Propionyladenylate (R01354, EC 6.2.1.1, 6.2.1.17). Catalysed by acetyl-CoA synthetase: ACSS2, ACSS1, 120311786; propionyl-CoA synthetase: ACSS3.
- Thiamin diphosphate + 2-Oxobutanoate => 2-(alpha-Hydroxypropyl)thiamine diphosphate. 2-Oxobutanoate + Thiamin diphosphate <=> 2-(alpha-Hydroxypropyl)thiamine diphosphate + CO2 (R10996, EC 1.2.4.4). Catalysed by 2-oxoisovalerate dehydrogenase E1 component subunit alpha: BCKDHA (120319848); 2-oxoisovalerate dehydrogenase E1 component subunit beta: BCKDHB (120304186).
- 2-(alpha-Hydroxypropyl)thiamine diphosphate + Enzyme N6-(lipoyl)lysine <=> Enzyme N6-(S-propyldihydrolipoyl)lysine + Thiamin diphosphate (R10997, EC 1.2.4.4). Catalysed by 2-oxoisovalerate dehydrogenase E1 component subunit alpha: BCKDHA; 2-oxoisovalerate dehydrogenase E1 component subunit beta: BCKDHB.
- Enzyme N6-(S-propyldihydrolipoyl)lysine => Enzyme N6-(dihydrolipoyl)lysine + Propanoyl-CoA. Propanoyl-CoA + Enzyme N6-(dihydrolipoyl)lysine <=> CoA + Enzyme N6-(S-propyldihydrolipoyl)lysine (R10998, EC 2.3.1.168). Catalysed by 2-oxoisovalerate dehydrogenase E2 component (dihydrolipoyl transacylase): DBT (120310262).
- Enzyme N6-(dihydrolipoyl)lysine => Enzyme N6-(lipoyl)lysine. Enzyme N6-(dihydrolipoyl)lysine + NAD+ <=> Enzyme N6-(lipoyl)lysine + NADH + H+ (R07618, EC 1.8.1.4). Catalysed by dihydrolipoyl dehydrogenase: DLD (120313017).
- beta-Alanine <=> 3-Oxopropanoate. beta-Alanine + 2-Oxoglutarate <=> 3-Oxopropanoate + L-Glutamate (R00908, EC 2.6.1.19). Catalysed by 4-aminobutyrate aminotransferase / (S)-3-amino-2-methylpropionate transaminase: ABAT (120310883).
- Acetyl-CoA => Malonyl-CoA. ATP + Acetyl-CoA + HCO3- <=> ADP + Orthophosphate + Malonyl-CoA (R00742, EC 6.4.1.2). Catalysed by acetyl-CoA carboxylase / biotin carboxylase 2: ACACB (120316750); acetyl-CoA carboxylase / biotin carboxylase 1: ACACA (120311202).
- Malonyl-CoA => Acetyl-CoA. Malonyl-CoA <=> Acetyl-CoA + CO2 (R00233, EC 4.1.1.9). Catalysed by malonyl-CoA decarboxylase: MLYCD (120313766).
- (S)-Methylmalonyl-CoA => Propanoyl-CoA. (S)-Methylmalonyl-CoA <=> Propanoyl-CoA + CO2 (R00923, EC 4.1.1.-). Catalysed by ethylmalonyl-CoA/methylmalonyl-CoA decarboxylase: ECHDC1 (120299825).
- (S)-Methylmalonate semialdehyde => Propanoyl-CoA. (S)-Methylmalonate semialdehyde + CoA + NAD+ <=> Propanoyl-CoA + CO2 + NADH + H+ (R00935, EC 1.2.1.27). Catalysed by malonate-semialdehyde dehydrogenase (acetylating) / methylmalonate-semialdehyde dehydrogenase: ALDH6A1.
- Succinate <=> Succinyl-CoA. GTP + Succinate + CoA <=> GDP + Orthophosphate + Succinyl-CoA (R00432, EC 6.2.1.4). Catalysed by succinyl-CoA synthetase alpha subunit: SUCLG1 (120318603); succinyl-CoA synthetase beta subunit: SUCLA2 (120300331), SUCLG2 (120301418), 120320280, 120320282.
- 2-Hydroxybutanoic acid <=> 2-Oxobutanoate. 2-Hydroxybutanoic acid + NAD+ <=> 2-Oxobutanoate + NADH + H+ (R01000, EC 1.1.1.27). Catalysed by L-lactate dehydrogenase: LDHB (120309798), LDHA (120311377).

Name of this pathway: Propanoate metabolism - Crotalus tigris (Tiger rattlesnake)
KEGG pathway ctig00640
Class: Metabolism > Carbohydrate metabolism

Modules complete in this genome:
- Propanoyl-CoA metabolism, propanoyl-CoA => succinyl-CoA (M00741)
